Pathway: Bacterial chemotaxis - Maridesulfovibrio hydrothermalis
KEGG pathway dhy02030
Organism: Maridesulfovibrio hydrothermalis (Prokaryotes > Bacteria > Thermodesulfobacteriota > Maridesulfovibrio)
Projected from a reference pathway through KEGG orthologs, so not all of it need apply to this organism.
Class: Cellular Processes > Cell motility

Chemotaxis is the process by which cells sense chemical gradients in their environment and then move towards more favorable conditions. In chemotaxis, events at the receptors control autophosphorylation of the CheA histidine kinase, and the phosphohistidine is the substrate for the response regulator CheY, which catalyzes the transfer of the phosphoryl group to a conserved aspartate. The resulting CheY-P can interact with the switch mechanism in the motor. This interaction causes a change in behavior, such as in direction or speed of rotation of flagella.

## Interactions and regulation (reference wiring, genes placed by orthology)
* Key: -> activation, -| inhibition, => induced expression, =| repressed expression, --- binding, -+- dissociation, ..> indirect effect, -/- lost interaction, ... state change.
* DESAM_22133 [cheA] group (DESAM_22133 [cheA], DESAM_22891 [cheA], DESAM_21791 [cheA], DESAM_21641 [cheA]) -> cheY group (cheY, DESAM_22479 [cheY], DESAM_21643 [cheY], DESAM_21258 [cheY], DESAM_21790 [cheY], DESAM_22678 [cheY], DESAM_21673 [cheY], DESAM_22450 [cheY], DESAM_22416 [cheY]); cheB; DESAM_20153 [cheV] group (DESAM_20153 [cheV], DESAM_10164 [cheV], DESAM_23013 [cheV], DESAM_23019 [cheV], DESAM_20839 [cheV]) (phosphorylation)
* cheB -> dcrA group (dcrA, DESAM_21669 [mcp], DESAM_20156 [mcp], DESAM_20803 [mcp], DESAM_22365 [mcp], DESAM_23116 [mcp], DESAM_23125 [mcp], DESAM_21634 [mcp], DESAM_21668 [mcp], DESAM_23233 [mcp], DESAM_21002 [mcp], DESAM_21012 [mcp], DESAM_21075 [mcp], DESAM_21839 [mcp], DESAM_21898 [mcp], DESAM_22659 [mcp], DESAM_22661 [mcp], DESAM_22094 [mcp], DESAM_21390 [mcp], DESAM_20685 [mcp], DESAM_22945 [mcp], DESAM_20690 [mcp]) (demethylation, inhibition)
* dcrA group -> the complex of cheW group (cheW, DESAM_22892 [cheW], DESAM_22894 [cheW], DESAM_21391 [cheW], DESAM_21789 [cheW]) + DESAM_22133 [cheA] group
* cheY group ..> the complex of DESAM_20747 [fliN]/DESAM_20674 [fliN] + fliM + DESAM_23029 [fliG]
* the complex of DESAM_20747 [fliN]/DESAM_20674 [fliN] + fliM + DESAM_23029 [fliG] ..> the complex of ytxD group (ytxD, pomA, DESAM_22599 [motA], DESAM_20702 [motA]) + DESAM_10175 [motB] group (DESAM_10175 [motB], DESAM_20411 [motB], DESAM_20369 [motB], DESAM_20701 [motB], DESAM_20749 [motB], DESAM_20751 [motB], DESAM_22600 [motB])
* cheD -> dcrA group
* cheR group (cheR, DESAM_23162 [cheR], DESAM_22893 [cheR], DESAM_22291 [cheR], DESAM_21787 [cheR]) -> dcrA group (methylation, inhibition)
* DESAM_22245 [cheZ] -| cheY group (dephosphorylation)
* DESAM_20331 [cheX]/DESAM_21405 [cheX] -| cheY group (dephosphorylation)
* DESAM_20747 [fliN]/DESAM_20674 [fliN] -| cheY group (dephosphorylation)
* D-Ribose -> DESAM_22650 [rbsB]/DESAM_23200 [rbsB]

## Genes
* DESAM_21669: Methyl-accepting chemotaxis sensory transducer with Pas/Pac sensor [K03406]
* DESAM_20156: Methyl-accepting chemotaxis sensory transducer [K03406]
* DESAM_20803: Methyl-accepting chemotaxis sensory transducer [K03406]
* DESAM_22365: Methyl-accepting chemotaxis sensory transducer with Pas/Pac sensor [K03406]
* DESAM_23116: Methyl-accepting chemotaxis sensory transducer with Cache sensor [K03406]
* DESAM_23125: putative Methyl-accepting chemotaxis sensory transducer [K03406]
* DESAM_21634: Methyl-accepting chemotaxis sensory transducer [K03406]
* DESAM_21668: Methyl-accepting chemotaxis sensory transducer [K03406]
* DESAM_23233: Methyl-accepting chemotaxis sensory transducer [K03406]
* DESAM_21002: Methyl-accepting chemotaxis sensory transducer with Cache sensor [K03406]
* DESAM_21012: Methyl-accepting chemotaxis sensory transducer with Cache sensor [K03406]
* DESAM_21075: Methyl-accepting chemotaxis sensory transducer with Pas/Pac sensor [K03406]
* DESAM_21839: Methyl-accepting chemotaxis sensory transducer [K03406]
* DESAM_21898: Methyl-accepting chemotaxis sensory transducer with Cache sensor [K03406]
* DESAM_22659: Methyl-accepting chemotaxis sensory transducer with Cache sensor [K03406]
* DESAM_22661: Methyl-accepting chemotaxis sensory transducer [K03406]
* dcrA (DESAM_21335): Chemoreceptor protein A [K03406]
* DESAM_22094: conserved exported protein of unknown function [K03406]
* DESAM_21390: Methyl-accepting chemotaxis sensory transducer [K03406]
* DESAM_20685: putative HAMP domain protein [K03406]
* DESAM_22945: Methyl-accepting chemotaxis sensory transducer [K03406]
* DESAM_20690: Methyl-accepting chemotaxis sensory transducer [K03406]
* DESAM_22650: exported protein of unknown function [K10439]
* DESAM_23200: putative D-ribose-binding periplasmic protein [K10439]
* DESAM_22133: CheA signal transduction histidine kinase [K03407; EC 2.7.13.3]
* DESAM_22891: CheA signal transduction histidine kinase [K03407; EC 2.7.13.3]
* DESAM_21791: CheA signal transduction histidine kinase [K03407; EC 2.7.13.3]
* DESAM_21641: putative CheA signal transduction histidine kinase [K03407; EC 2.7.13.3]
* DESAM_22892: CheW protein [K03408]
* DESAM_22894: CheW protein [K03408]
* cheW (DESAM_22267): Chemotaxis protein CheW [K03408]
* DESAM_21391: CheW protein [K03408]
* DESAM_21789: CheW protein [K03408]
* DESAM_22479: Response regulator receiver protein [K03413]
* DESAM_21643: Response regulator receiver protein [K03413]
* DESAM_21258: putative Response regulator receiver protein [K03413]
* DESAM_21790: Response regulator receiver protein [K03413]
* DESAM_22678: Response regulator receiver protein [K03413]
* cheY (DESAM_22692): chemotaxis regulator transmitting signal to flagellar motor component [K03413]
* DESAM_21673: Response regulator receiver protein [K03413]
* DESAM_22450: Response regulator receiver protein [K03413]
* DESAM_22416: Response regulator receiver protein [K03413]
* DESAM_22245: putative chemotaxis phosphatase, CheZ [K03414]
* DESAM_20331: putative Chemotaxis protein CheX [K03409]
* DESAM_21405: putative Chemotaxis protein CheX [K03409]
* cheB (DESAM_22135): fused chemotaxis regulator; protein-glutamate methylesterase in two-component regulatory system with CheA [K03412; EC 3.1.1.61, 3.5.1.44]
* cheB (DESAM_22889): Chemotaxis response regulator protein-glutamate methylesterase 1 [K03412; EC 3.1.1.61, 3.5.1.44]
* cheB (DESAM_21785): fused chemotaxis regulator; protein-glutamate methylesterase in two-component regulatory system with CheA [K03412; EC 3.1.1.61, 3.5.1.44]
* DESAM_20153: Response regulator receiver modulated CheW protein [K03415]
* DESAM_10164: Response regulator receiver modulated CheW protein [K03415]
* DESAM_23013: Response regulator receiver modulated CheW protein [K03415]
* DESAM_23019: Response regulator receiver modulated CheW protein [K03415]
* DESAM_20839: Response regulator receiver modulated CheW protein [K03415]
* cheD (DESAM_21098): putative chemoreceptor glutamine deamidase CheD [K03411; EC 3.5.1.44]
* cheR (DESAM_22134): Chemotaxis protein methyltransferase [K00575; EC 2.1.1.80]
* DESAM_23162: MCP methyltransferase, CheR-type [K00575; EC 2.1.1.80]
* DESAM_22893: MCP methyltransferase, CheR-type [K00575; EC 2.1.1.80]
* DESAM_22291: MCP methyltransferase, CheR-type [K00575; EC 2.1.1.80]
* DESAM_21787: MCP methyltransferase, CheR-type [K00575; EC 2.1.1.80]
* DESAM_23029: Flagellar motor switch protein FliG [K02410]
* fliM (DESAM_21031): Flagellar motor switch protein FliM [K02416]
* DESAM_20747: Flagellar motor switch protein FliN [K02417]
* DESAM_20674: flagellar motor switching and energizing phosphatase (fragment) [K02417]
* ytxD (DESAM_10174): Uncharacterized 29.3 kDa protein in ccpA 3'region [K02556]
* ytxD (DESAM_20368): putative flagellar motor component [K02556]
* DESAM_22599: MotA3 [K02556]
* DESAM_20702: MotA/TolQ/ExbB proton channel [K02556]
* pomA (DESAM_20752): Chemotaxis protein PomA [K02556]
* DESAM_10175: OmpA/MotB domain protein [K02557]
* DESAM_20411: OmpA/MotB domain protein [K02557]
* DESAM_20369: OmpA/MotB domain protein [K02557]
* DESAM_20701: OmpA/MotB domain protein [K02557]
* DESAM_20749: OmpA/MotB domain protein [K02557]
* DESAM_20751: OmpA/MotB domain protein [K02557]
* DESAM_22600: OmpA/MotB domain protein [K02557]

## Compounds on the reference map, across all species
L-Aspartate; Dipeptide; D-Ribose; D-Galactose; Maltose; Serine

## Related pathways
* Flagellar assembly
